One subsystem of Path2Models BMID000000140622, a genome-scale metabolic model of Babesia bovis T2Bo: 24 reactions and 16 genes.
The model assigns no subsystems; reactions are grouped by the KEGG pathway of their KEGG reaction, so a group may be only a fragment of its pathway. Arrows are two-way because the pipeline did not curate directions.

- H(+) + oxalatosuccinate(3-) ⇌ CO(2) + 2-oxoglutarate in the intracellular. oxalosuccinate carboxy-lyase (2-oxoglutarate-forming) (EC 1.1.1.41, 1.1.1.42, 4.1.1.-), encoded by BBOV_III007260.
- 2 H(+) + 2-oxoglutarate + Thiamine diphosphate ⇌ CO(2) + 3-Carboxy-1-hydroxypropyl-ThPP in the intracellular. R00621 (EC 1.2.4.2), encoded by BBOV_I002070.
- [Dihydrolipoyllysine-residue succinyltransferase] S-succinyldihydrolipoyllysine + Thiamine diphosphate ⇌ 3-Carboxy-1-hydroxypropyl-ThPP + Enzyme N6-(lipoyl)lysine in the intracellular. R03316 (EC 1.2.4.2), encoded by BBOV_I002070.
- H(+) + NADH(2-) + Enzyme N6-(lipoyl)lysine ⇌ dihydrolipoylprotein + NAD(+) in the intracellular. enzyme N6-(dihydrolipoyl)lysine:NAD+ oxidoreductase (EC 1.8.1.4), encoded by BBOV_IV007190 or BBOV_I002070 or BBOV_IV004840 or BBOV_II001300 or BBOV_III008200 or BBOV_IV008190.
- dihydrolipoylprotein + succinyl-CoA(5-) ⇌ CoA + [Dihydrolipoyllysine-residue succinyltransferase] S-succinyldihydrolipoyllysine in the intracellular. succinyl-CoA:enzyme N6-(dihydrolipoyl)lysine S-succinyltransferase (EC 2.3.1.61), encoded by BBOV_IV004840 or BBOV_I002070 or BBOV_IV007190.
- dihydrolipoylprotein + acetyl-CoA(4-) ⇌ CoA + [Dihydrolipoyllysine-residue acetyltransferase] S-acetyldihydrolipoyllysine in the intracellular. acetyl-CoA:enzyme N6-(dihydrolipoyl)lysine S-acetyltransferase (EC 2.3.1.12), encoded by BBOV_IV007190.
- H(+) + [Dihydrolipoyllysine-residue acetyltransferase] S-acetyldihydrolipoyllysine + Thiamine diphosphate ⇌ 2-Hydroxyethyl-ThPP + Enzyme N6-(lipoyl)lysine in the intracellular. R03270 (EC 1.2.4.1), encoded by BBOV_IV007190.
- H(+) + H(+) + pyruvate + Thiamine diphosphate ⇌ CO(2) + 2-Hydroxyethyl-ThPP in the intracellular. pyruvate:thiamin diphosphate acetaldehydetransferase (decarboxylating) (EC 1.2.4.1, 2.2.1.6, 4.1.1.1), encoded by BBOV_IV007190.
- CO(2) + ADP + phosphoenolpyruvate ⇌ ATP + oxaloacetate in the intracellular. ATP:oxaloacetate carboxy-lyase (transphosphorylating;phosphoenolpyruvate-forming) (EC 4.1.1.49), encoded by BBOV_I003550 or BBOV_II002090.
- H2O + acetyl-CoA(4-) + oxaloacetate ⇌ H(+) + CoA + citrate in the intracellular. acetyl-CoA:oxaloacetate C-acetyltransferase (thioester-hydrolysing) (EC 2.3.3.1, 2.3.3.3, 4.1.3.7), encoded by BBOV_II006920.
- H2O + cis-aconitate(3-) ⇌ citrate in the intracellular. citrate hydro-lyase (cis-aconitate-forming) (EC 4.2.1.3, 4.2.1.4), encoded by BBOV_III011790.
- CoA + citrate + ATP ⇌ acetyl-CoA(4-) + oxaloacetate + ADP + phosphate in the intracellular. acetyl-CoA:oxaloacetate C-acetyltransferase [(pro-S)-carboxymethyl-forming, ADP-phosphorylating] (EC 2.3.3.8, 4.1.3.6), encoded by BBOV_II006920.
- H(+) + CO(2) + reduced ferredoxin + acetyl-CoA(4-) ⇌ CoA + oxidized ferredoxin + pyruvate in the intracellular. pyruvate:ferredoxin 2-oxidoreductase (CoA-acetylating) (EC 1.2.7.-, 1.2.7.1), encoded by BBOV_IV007190.
- 2 H(+) + CO(2) + 2 reduced ferredoxin + succinyl-CoA(5-) ⇌ CoA + 2 oxidized ferredoxin + 2-oxoglutarate in the intracellular. 2-oxoglutarate:ferredoxin oxidoreductase (decarboxylating) (EC 1.2.7.3), encoded by BBOV_I002070 or BBOV_IV004840 or BBOV_IV007190.
- NAD(+) + isocitrate(3-) ⇌ NADH(2-) + CO(2) + 2-oxoglutarate in the intracellular. Isocitrate:NAD+ oxidoreductase (decarboxylating) (EC 1.1.1.286, 1.1.1.41), encoded by BBOV_III007260.
- H(+) + oxaloacetate + GTP ⇌ CO(2) + GDP(2-) + phosphoenolpyruvate in the intracellular. GTP:oxaloacetate carboxy-lyase (adding GTP;phosphoenolpyruvate-forming) (EC 4.1.1.32), encoded by BBOV_I003550 or BBOV_II002090.
- H(+) + CO(2) + phosphoenolpyruvate + IDP ⇌ ITP(3-) + oxaloacetate in the intracellular. ITP:oxaloacetate carboxy-lyase (adding ITP; phosphoenolpyruvate-forming) (EC 4.1.1.32, 4.1.1.49), encoded by BBOV_I003550 or BBOV_II002090.
- H(+) + phosphate + IDP + succinyl-CoA(5-) ⇌ CoA + succinate(2-) + ITP(3-) in the intracellular. Succinate:CoA ligase (IDP-forming) (EC 6.2.1.4), encoded by BBOV_III007780 or BBOV_IV010490.
- ADP + phosphate + succinyl-CoA(5-) ⇌ CoA + succinate(2-) + ATP in the intracellular. Succinate:CoA ligase (ADP-forming) (EC 6.2.1.4, 6.2.1.5), encoded by BBOV_III007780 or BBOV_IV010490.
- H(+) + CoA + succinate(2-) + GTP ⇌ GDP(2-) + phosphate + succinyl-CoA(5-) in the intracellular. Succinate:CoA ligase (GDP-forming) (EC 6.2.1.4), encoded by BBOV_III007780 or BBOV_IV010490.
- succinate(2-) + Ubiquinone ⇌ Ubiquinol + fumarate(2-) in the intracellular. Succinate:ubiquinone oxidoreductase (EC 1.3.5.1), encoded by BBOV_IV005280 or BBOV_IV007210.
- H2O + fumarate(2-) ⇌ (S)-malate in the intracellular. (S)-malate hydro-lyase (fumarate-forming) (EC 4.2.1.2), encoded by BBOV_I002540.
- H(+) + oxalatosuccinate(3-) + NADPH ⇌ NADP(+) + isocitrate(3-) in the intracellular. Isocitrate:NADP+ oxidoreductase (EC 1.1.1.42), encoded by BBOV_III007260.
- H2O + cis-aconitate(3-) ⇌ isocitrate(3-) in the intracellular. isocitrate hydro-lyase (cis-aconitate-forming) (EC 4.2.1.3), encoded by BBOV_III011790.

Genes: BBOV_IV007190, BBOV_I002070, BBOV_IV004840, BBOV_II001300, BBOV_III008200, BBOV_IV008190, BBOV_I003550, BBOV_II002090, BBOV_III007780, BBOV_IV010490, BBOV_III007260, BBOV_IV005280, BBOV_IV007210, BBOV_I002540, BBOV_III011790, BBOV_II006920

Subsystem: Citrate cycle (TCA cycle)